Biotin metabolism - Blattabacterium cuenoti
KEGG pathway blp00780
Organism: Blattabacterium cuenoti (Prokaryotes > Bacteria > Bacteroidota > Blattabacterium)
Genes are placed on KEGG's reference pathway by orthology. The organism may not use every step.
Class: Metabolism > Metabolism of cofactors and vitamins

[Pimeloyl-ACP biosynthesis, BioC-BioH pathway, malonyl-ACP => pimeloyl-ACP (module M00572, partly present)]
1. Malonyl-[acyl-carrier protein] => Malonyl-[acp] methyl ester. Reaction R09543. No gene is listed for this step.
2. Malonyl-[acp] methyl ester => 3-Ketoglutaryl-[acp] methyl ester. Malonyl-[acp] methyl ester + Malonyl-[acyl-carrier protein] <=> 3-Ketoglutaryl-[acp] methyl ester + CO2 + Acyl-carrier protein (R10115, EC 2.3.1.179). Catalysed by 3-oxoacyl-[acyl-carrier-protein] synthase II: fabF (BPAA_554).
3. 3-Ketoglutaryl-[acp] methyl ester => 3-Hydroxyglutaryl-[acp] methyl ester. 3-Ketoglutaryl-[acp] methyl ester + NADPH + H+ <=> 3-Hydroxyglutaryl-[acp] methyl ester + NADP+ (R10116, EC 1.1.1.100). Catalysed by 3-oxoacyl-[acyl-carrier protein] reductase: fabG (BPAA_575).
4. 3-Hydroxyglutaryl-[acp] methyl ester => Enoylglutaryl-[acp] methyl ester. Reaction R10117. No gene is listed for this step.
5. Enoylglutaryl-[acp] methyl ester => Glutaryl-[acp] methyl ester. Enoylglutaryl-[acp] methyl ester + NADPH + H+ <=> Glutaryl-[acp] methyl ester + NADP+ (R10118, EC 1.3.1.10). Catalysed by enoyl-[acyl-carrier protein] reductase I: fabI (BPAA_298).
6. Glutaryl-[acp] methyl ester => 3-Ketopimeloyl-[acp] methyl ester. Glutaryl-[acp] methyl ester + Malonyl-[acyl-carrier protein] <=> 3-Ketopimeloyl-[acp] methyl ester + CO2 + Acyl-carrier protein (R10119, EC 2.3.1.179). Catalysed by 3-oxoacyl-[acyl-carrier-protein] synthase II: fabF.
7. 3-Ketopimeloyl-[acp] methyl ester => 3-Hydroxypimeloyl-[acp] methyl ester. 3-Ketopimeloyl-[acp] methyl ester + NADPH + H+ <=> 3-Hydroxypimeloyl-[acp] methyl ester + NADP+ (R10120, EC 1.1.1.100). Catalysed by 3-oxoacyl-[acyl-carrier protein] reductase: fabG.
8. 3-Hydroxypimeloyl-[acp] methyl ester => Enoylpimeloyl-[acp] methyl ester. Reaction R10121. No gene is listed for this step.
9. Enoylpimeloyl-[acp] methyl ester => Pimeloyl-[acyl-carrier protein] methyl ester. Enoylpimeloyl-[acp] methyl ester + NADPH + H+ <=> Pimeloyl-[acyl-carrier protein] methyl ester + NADP+ (R10122, EC 1.3.1.10). Catalysed by enoyl-[acyl-carrier protein] reductase I: fabI.
10. Pimeloyl-[acyl-carrier protein] methyl ester => Pimeloyl-[acyl-carrier protein]. Reaction R09725. No gene is listed for this step.

[Further reactions]
Biotin => Biotinyl-5'-AMP. ATP + Biotin <=> Diphosphate + Biotinyl-5'-AMP (R01074, EC 6.3.4.15). Catalysed by BirA family transcriptional regulator, biotin operon repressor / biotin---[acetyl-CoA-carboxylase] ligase: birA (BPAA_415).
Biotinyl-5'-AMP => Holo-[carboxylase]. Biotinyl-5'-AMP + Apo-[carboxylase] <=> AMP + Holo-[carboxylase] (R05145, EC 6.3.4.15). Catalysed by BirA family transcriptional regulator, biotin operon repressor / biotin---[acetyl-CoA-carboxylase] ligase: birA.
